L-valine biosynthesis in Aspergillus leporis

Class: Amino-acid biosynthesis. Proteins placed by automatic annotation (unreviewed entries).

Sub-pathway: L-valine from pyruvate
Step 1 of 4: acetolactate synthase (EC 2.2.1.6). Genes: BDV29DRAFT_163040 (A0A5N5WKC5), BDV29DRAFT_178648 (A0A5N5WXG1), BDV29DRAFT_201019 (A0A5N5XEI3)
  2 pyruvate + H(+) = (2S)-2-acetolactate + CO2 [RHEA:25249]
Step 2 of 4: ketol-acid reductoisomerase (NADP(+)) (EC 1.1.1.86); ketol-acid reductoisomerase [NAD(P)(+)] (EC 1.1.1.383). Genes: BDV29DRAFT_176139 (A0A5N5WX40)
  (2R)-2,3-dihydroxy-3-methylbutanoate + NADP(+) = (2S)-2-acetolactate + NADPH + H(+) [RHEA:22068]
  (2R,3R)-2,3-dihydroxy-3-methylpentanoate + NADP(+) = (S)-2-ethyl-2-hydroxy-3-oxobutanoate + NADPH + H(+) [RHEA:13493]
Step 3 of 4: dihydroxy-acid dehydratase (EC 4.2.1.9). Genes: BDV29DRAFT_71858 (A0A5N5WMT6), BDV29DRAFT_202277 (A0A5N5WVA7)
  (2R)-2,3-dihydroxy-3-methylbutanoate = 3-methyl-2-oxobutanoate + H2O [RHEA:24809]
  (2R,3R)-2,3-dihydroxy-3-methylpentanoate = (S)-3-methyl-2-oxopentanoate + H2O [RHEA:27694]
Step 3 of 4: dihydroxy-acid dehydratase (EC 4.2.1.9). Genes: BDV29DRAFT_183516 (A0A5N5WKE6), BDV29DRAFT_182182 (A0A5N5WMI6)
  (2R,3R)-2,3-dihydroxy-3-methylpentanoate = (S)-3-methyl-2-oxopentanoate + H2O [RHEA:27694]
  (2R)-2,3-dihydroxy-3-methylbutanoate = 3-methyl-2-oxobutanoate + H2O [RHEA:24809]

Not placed at a step:
Other members. Genes: BDV29DRAFT_195449 (A0A5N5WN58)
